Target: CADM2
Organism: Homo sapiens
Evidence: text mining, prediction, high-throughput screens or automatic expansion of pathway diagrams; not curated as such by hand
Identifier: Q8N3J6
Protein name: Cell adhesion molecule 2

Text-mined or predicted regulation:
- Transcription factors without a cited paper, each regulates transcription of CADM2: CEBPA, CTCF, EGR1, ESR1, FOS, FOXA1, GATA3, HNF4A, MITF, PRDM14, RUNX1, STAT1, TFAP2C [PAZAR, DoRothEA confidence D]; EOMES, HOXB13, MAFK, NANOG, NME2, ONECUT1, SOX11, TEAD1 [ReMap, DoRothEA confidence D]; GATA2 [HOCOMOCO, PAZAR, DoRothEA confidence C]; SOX2 [ARACNe-GTEx, PAZAR, DoRothEA confidence D]